Organism: Sinobaca qinghaiensis. Proteins placed by automatic annotation (unreviewed entries).

Sub-pathway: S-methyl-5-thio-alpha-D-ribose 1-phosphate from S-methyl-5'-thioadenosine (hydrolase route)
Step 1 of 2: adenosylhomocysteine nucleosidase (EC 3.2.2.9); methylthioadenosine nucleosidase (EC 3.2.2.16). Genes: mtnN (ATL39_2275, A0A419V3H1)
  S-methyl-5'-thioadenosine + H2O = 5-(methylsulfanyl)-D-ribose + adenine [RHEA:13617]
  5'-deoxyadenosine + H2O = 5-deoxy-D-ribose + adenine [RHEA:29859]
  S-adenosyl-L-homocysteine + H2O = S-(5-deoxy-D-ribos-5-yl)-L-homocysteine + adenine [RHEA:17805]

Pathway: L-methionine biosynthesis via salvage pathway (amino-acid biosynthesis) in Sinobaca qinghaiensis.
